Organism: Caenorhabditis elegans

Inferred computationally, by protein orthology, from the curated human pathway; names of forms and residue numbers follow that pathway's proteins.

Steps in order:

Step 1. p-STAT1 dimer binds KPNA1
Reaction: 2 Homologues of KPNA1 + p-Y701-STAT1-1 dimer -> p-STAT1 dimer:KPNA1
Takes place in: cytosol
Where:
  Homologues of KPNA1 = any of KPNA1 (F53B2.5), ima-1
  p-Y701-STAT1-1 dimer = complex of 2 Homologues of p-Y701-STAT1-1
  Homologues of p-Y701-STAT1-1 = any of p-Y701-STAT1-1 (T12G3.2), phospho-sta-2 {O4'-phospho-L-tyrosine at 701}, phospho-sta-1 {O4'-phospho-L-tyrosine at 701}
  p-Y701-STAT1-1 (T12G3.2): with O4'-phospho-L-tyrosine at 701
  p-STAT1 dimer:KPNA1 = any of ISGF3:KPNA1, p-Y701-STAT1:KPNA1
  ISGF3:KPNA1 = complex of ISGF3, Homologues of KPNA1
  ISGF3 = complex of p-STAT2:p-STAT1, Ghost homologue of IRF9
  p-STAT2:p-STAT1 = complex of Homologues of p-Y690-STAT2, p-STAT1
  Homologues of p-Y690-STAT2 = any of p-Y690-STAT2 (T12G3.2), phospho-sta-2 {O4'-phospho-L-tyrosine at 690}, phospho-sta-1 {O4'-phospho-L-tyrosine at 690}
  p-Y690-STAT2 (T12G3.2): with O4'-phospho-L-tyrosine at 690
  p-STAT1 = any of Homologues of p-Y701-STAT1-1, Homologues of p-Y701-STAT1-2
  Homologues of p-Y701-STAT1-2 = any of p-Y701-STAT1-2 (T12G3.2), phospho-sta-2 {O4'-phospho-L-tyrosine at 701}, phospho-sta-1 {O4'-phospho-L-tyrosine at 701}
  p-Y701-STAT1-2 (T12G3.2): with O4'-phospho-L-tyrosine at 701
  p-Y701-STAT1:KPNA1 = complex of Homologues of KPNA1, p-Y701-STAT1-1 dimer
PMID: 20643137, 11927559, 12048190, 22520844, 10353244
Followed by: step 2

Step 2. p-STAT1dimer:KPNA1 binds KPNB1
Reaction: p-STAT1 dimer:KPNA1 + 2 imb-1 -> p-STAT1 dimer:KPNA1:KPNB1
Takes place in: cytosol
Where:
  p-STAT1 dimer:KPNA1:KPNB1 = any of ISGF3:KPNA1:KPNB1, p-Y701-STAT1:KPNA1:KPNB1
  ISGF3:KPNA1:KPNB1 = complex of ISGF3:KPNA1, imb-1
  p-Y701-STAT1:KPNA1:KPNB1 = complex of imb-1, Homologues of KPNA1, p-Y701-STAT1-1 dimer
PMID: 20643137, 11927559, 18845677, 12048190, 22520844, 33097660, 21029754, 10353244, 17596301, 7604027, 34097873
Followed by: step 3

Step 3. Translocation of p-STAT1:p-STAT1 dimer to nucleus
Reaction: p-Y701-STAT1:KPNA1:KPNB1 [cytosol] -> imb-1 [nucleoplasm] + p-Y701-STAT1 dimer [nucleoplasm] + Homologues of KPNA1 [nucleoplasm]
Where:
  p-Y701-STAT1 dimer = complex of 2 Homologues of p-Y701-STAT1-1
PMID: 7510216

Participating genes (6): F53B2.5, T12G3.2, ima-1, imb-1, sta-1, sta-2

Name of the pathway: Interferon alpha/beta signaling
Reactome R-CEL-909733; GO: type I interferon-mediated signaling pathway (GO:0060337)

Part of: Interferon Signaling

PMID: 17969444, 8605876, 8621447, 8702790